Organism: Fragaria vesca
Source: MapMan bin assignment (PLAZA 5.0)

Genes assigned to this bin (2):
- FvH4_2g29160
- FvH4_2g29170

MapMan bin: RNA processing > mRNA silencing > transacting siRNA pathway > ssRNA polymerase (RDR6)
Identifier: 16.9.1.1
Parent bin: RNA processing > mRNA silencing > transacting siRNA pathway
